Polypeptide chain elongation in Listeria booriae

Class: Protein biosynthesis. Proteins placed by automatic annotation (unreviewed entries).

Other members. Genes: efp (EP57_07015, A0A099WBW0)
